Phytohormone action > abscisic acid > perception and signalling > signal transducer (SDIR1)
Beta vulgaris subsp. vulgaris, MapMan bin assignment (MapMan store resource 534)

Identifier: 11.1.2.5
Parent bin: Phytohormone action > abscisic acid > perception and signalling

Genes assigned to this bin (2):
- bv2_025160_dcyu
- bv7_173500_qisx
